Cellular respiration > oxidative phosphorylation > ATP synthase complex > membrane MF0 subcomplex
Carica papaya, MapMan bin assignment (PLAZA 5.0)

Identifier: 2.4.6.1
Parent bin: Cellular respiration > oxidative phosphorylation > ATP synthase complex
Child terms with annotated genes: Cellular respiration > oxidative phosphorylation > ATP synthase complex > membrane MF0 subcomplex > subunit d (1); Cellular respiration > oxidative phosphorylation > ATP synthase complex > membrane MF0 subcomplex > subunit g (2); Cellular respiration > oxidative phosphorylation > ATP synthase complex > membrane MF0 subcomplex > subunit ATP6 (1)

Cellular respiration > oxidative phosphorylation > ATP synthase complex > membrane MF0 subcomplex > subunit d (1):
Cpa.g.sc60.52

Cellular respiration > oxidative phosphorylation > ATP synthase complex > membrane MF0 subcomplex > subunit g (2):
- Cpa.g.sc131.39
- Cpa.g.sc922.2

Cellular respiration > oxidative phosphorylation > ATP synthase complex > membrane MF0 subcomplex > subunit ATP6 (1):
- Cpa.g.sc190.10
